# Protein biosynthesis > translation elongation > eEF2 mRNA-translocation factor activity > regulatory eEF2 diphthamide-modification > diphthamide biosynthesis protein (DPH2)

Organism: Brassica napus
Source: MapMan bin assignment (PLAZA 5.0)

Genes assigned to this bin (2):
- A09p51890
- C08p34620

Identifier: 17.5.2.2.2
Parent bin: Protein biosynthesis > translation elongation > eEF2 mRNA-translocation factor activity > regulatory eEF2 diphthamide-modification
